Gibberellin biosynthesis II (early C-3 hydroxylation)

Organism: Citrus clementina
Source: Plant Reactome R-CCL-1119377; GO: gibberellin biosynthetic process (GO:0009686)

Inferred computationally, by protein orthology, from the curated rice pathway; names of forms and residue numbers follow that pathway's proteins.

Parent pathway: Hormone signaling, transport, and metabolism

Steps in order:

Step 1. GA14+O2+alpha-ketoglutarate->GA37+CO2+succinate
GA14 + O2 + 2OG → GA37 + CO2 + SUCCA
Takes place in: cytosol
Where:
  GA14 = gibberellin A14
  2OG = 2-oxoglutarate(2-)
  GA37 = gibberellin A37
  SUCCA = succinate(2-)
Next: step 2

Step 2. GA37+alpha-ketoglutarate+O2->GA36+succinate+CO2+H2O
GA37 + 2OG + O2 → GA36 + SUCCA + CO2 + H2O
Takes place in: cytosol
Where:
  GA36 = gibberellin A36
Next: step 3

Step 3. GA36+O2+alpha-ketoglutarate->GA4+succinate+CO2
GA36 + O2 + 2OG → GA4 + SUCCA + CO2
Takes place in: cytosol
Where:
  GA4 = gibberellin A4